GMP biosynthesis in Alteraurantiacibacter buctensis

Class: Purine metabolism. Proteins placed by automatic annotation (unreviewed entries).

Sub-pathway: GMP from XMP (L-Gln route)
Step 1 of 1: GMP synthase (glutamine-hydrolyzing) (EC 6.3.5.2). Genes: guaA (GRI99_04040, A0A844YYJ3)
  XMP + L-glutamine + ATP + H2O = GMP + L-glutamate + AMP + diphosphate + 2 H(+) [RHEA:11680]
